Propanoyl-CoA degradation in Rhodovulum imhoffii

Class: Metabolic intermediate metabolism. Proteins placed by automatic annotation (unreviewed entries).

Sub-pathway: succinyl-CoA from propanoyl-CoA
Step 1 of 3: propionyl-CoA carboxylase (EC 6.4.1.3). Genes: C8N32_10168 (A0A2T5BW61)
  propanoyl-CoA + hydrogencarbonate + ATP = (S)-methylmalonyl-CoA + ADP + phosphate + H(+) [RHEA:23720]
